# Aminoacyl-tRNA biosynthesis - Thauera humireducens Piv1
KEGG pathway thau00970
Organism: Thauera humireducens Piv1 (Prokaryotes > Bacteria > Betaproteobacteria > Thauera)
Derived from the reference map by orthology, which does not show that the pathway is active here.
Class: Genetic Information Processing > Translation

Reactions
- L-Tyrosine => L-Tyrosyl-tRNA(Tyr). ATP + L-Tyrosine + tRNA(Tyr) <=> AMP + Diphosphate + L-Tyrosyl-tRNA(Tyr) (R02918, EC 6.1.1.1). Catalysed by tyrosyl-tRNA synthetase: tyrS (C4PIVTH_0325), tyrS (C4PIVTH_2667).
- L-Alanine => L-Alanyl-tRNA. ATP + L-Alanine + tRNA(Ala) <=> AMP + Diphosphate + L-Alanyl-tRNA (R03038, EC 6.1.1.7). Catalysed by alanyl-tRNA synthetase: alaS (C4PIVTH_0362).
- L-Arginine => L-Arginyl-tRNA(Arg). ATP + L-Arginine + tRNA(Arg) <=> AMP + Diphosphate + L-Arginyl-tRNA(Arg) (R03646, EC 6.1.1.19). Catalysed by arginyl-tRNA synthetase: argS (C4PIVTH_0902).
- L-Asparaginyl-tRNA(Asn) => L-Aspartyl-tRNA(Asn). L-Asparaginyl-tRNA(Asn) + L-Glutamate + Orthophosphate + ADP <=> L-Aspartyl-tRNA(Asn) + L-Glutamine + ATP + H2O (R04212, EC 6.3.5.6). Catalysed by aspartyl-tRNA(Asn)/glutamyl-tRNA(Gln) amidotransferase subunit A: gatA (C4PIVTH_1425), cnbH (C4PIVTH_2728); aspartyl-tRNA(Asn)/glutamyl-tRNA(Gln) amidotransferase subunit B: gatB (C4PIVTH_1423); aspartyl-tRNA(Asn)/glutamyl-tRNA(Gln) amidotransferase subunit C: gatC (C4PIVTH_1426).
- L-Cysteine => L-Cysteinyl-tRNA(Cys). ATP + L-Cysteine + tRNA(Cys) <=> AMP + Diphosphate + L-Cysteinyl-tRNA(Cys) (R03650, EC 6.1.1.16). Catalysed by cysteinyl-tRNA synthetase: cysS (C4PIVTH_0164).
- L-Glutamine => Glutaminyl-tRNA. ATP + L-Glutamine + tRNA(Gln) <=> AMP + Diphosphate + Glutaminyl-tRNA (R03652, EC 6.1.1.18). Catalysed by glutaminyl-tRNA synthetase: glnS (C4PIVTH_2130).
- Glutaminyl-tRNA => L-Glutamyl-tRNA(Gln). Glutaminyl-tRNA + L-Glutamate + Orthophosphate + ADP <=> L-Glutamyl-tRNA(Gln) + L-Glutamine + ATP + H2O (R03905, EC 6.3.5.7). Catalysed by aspartyl-tRNA(Asn)/glutamyl-tRNA(Gln) amidotransferase subunit A: gatA, cnbH; aspartyl-tRNA(Asn)/glutamyl-tRNA(Gln) amidotransferase subunit B: gatB; aspartyl-tRNA(Asn)/glutamyl-tRNA(Gln) amidotransferase subunit C: gatC.
- Glycine => Glycyl-tRNA(Gly). ATP + Glycine + tRNA(Gly) <=> AMP + Diphosphate + Glycyl-tRNA(Gly) (R03654, EC 6.1.1.14). Catalysed by glycyl-tRNA synthetase alpha chain: glyQ (C4PIVTH_0630); glycyl-tRNA synthetase beta chain: glyS (C4PIVTH_0629).
- L-Histidine => L-Histidyl-tRNA(His). ATP + L-Histidine + tRNA(His) <=> AMP + Diphosphate + L-Histidyl-tRNA(His) (R03655, EC 6.1.1.21). Catalysed by histidyl-tRNA synthetase: hisS (C4PIVTH_0437).
- L-Isoleucine => L-Isoleucyl-tRNA(Ile). ATP + L-Isoleucine + tRNA(Ile) <=> AMP + Diphosphate + L-Isoleucyl-tRNA(Ile) (R03656, EC 6.1.1.5). Catalysed by isoleucyl-tRNA synthetase: ileS (C4PIVTH_2977).
- L-Leucine => L-Leucyl-tRNA. ATP + L-Leucine + tRNA(Leu) <=> AMP + Diphosphate + L-Leucyl-tRNA (R03657, EC 6.1.1.4). Catalysed by leucyl-tRNA synthetase: leuS (C4PIVTH_2223).
- L-Lysine => L-Lysyl-tRNA. ATP + L-Lysine + tRNA(Lys) <=> AMP + Diphosphate + L-Lysyl-tRNA (R03658, EC 6.1.1.6). Catalysed by lysyl-tRNA synthetase, class II: lysU (C4PIVTH_3282).
- L-Methionine => L-Methionyl-tRNA. ATP + L-Methionine + tRNA(Met) <=> AMP + Diphosphate + L-Methionyl-tRNA (R03659, EC 6.1.1.10). Catalysed by methionyl-tRNA synthetase: metG (C4PIVTH_2234).
- L-Methionyl-tRNA + 10-Formyltetrahydrofolate <=> Tetrahydrofolate + N-Formylmethionyl-tRNA (R03940, EC 2.1.2.9). Catalysed by methionyl-tRNA formyltransferase: fmt (C4PIVTH_1307).
- L-Phenylalanine => L-Phenylalanyl-tRNA(Phe). ATP + L-Phenylalanine + tRNA(Phe) <=> AMP + Diphosphate + L-Phenylalanyl-tRNA(Phe) (R03660, EC 6.1.1.20). Catalysed by phenylalanyl-tRNA synthetase alpha chain: pheS (C4PIVTH_0139); phenylalanyl-tRNA synthetase beta chain: pheT (C4PIVTH_0138).
- L-Proline => L-Prolyl-tRNA(Pro). ATP + L-Proline + tRNA(Pro) <=> AMP + Diphosphate + L-Prolyl-tRNA(Pro) (R03661, EC 6.1.1.15). Catalysed by prolyl-tRNA synthetase: proS (C4PIVTH_0337).
- L-Serine => L-Seryl-tRNA(Ser). ATP + L-Serine + tRNA(Ser) <=> AMP + Diphosphate + L-Seryl-tRNA(Ser) (R03662, EC 6.1.1.11). Catalysed by seryl-tRNA synthetase: serS (C4PIVTH_2890).
- L-Threonine => L-Threonyl-tRNA(Thr). ATP + L-Threonine + tRNA(Thr) <=> AMP + Diphosphate + L-Threonyl-tRNA(Thr) (R03663, EC 6.1.1.3). Catalysed by threonyl-tRNA synthetase: thrS (C4PIVTH_0143).
- L-Tryptophan => L-Tryptophanyl-tRNA(Trp). ATP + L-Tryptophan + tRNA(Trp) <=> AMP + Diphosphate + L-Tryptophanyl-tRNA(Trp) (R03664, EC 6.1.1.2). Catalysed by tryptophanyl-tRNA synthetase: trpS (C4PIVTH_1028).
- L-Valine => L-Valyl-tRNA(Val). ATP + L-Valine + tRNA(Val) <=> AMP + Diphosphate + L-Valyl-tRNA(Val) (R03665, EC 6.1.1.9). Catalysed by valyl-tRNA synthetase: valS (C4PIVTH_2488).
- L-Aspartate => L-Aspartyl-tRNA(Asp). tRNA(Asp) + L-Aspartate + ATP <=> L-Aspartyl-tRNA(Asp) + Diphosphate + AMP (R05577, EC 6.1.1.12). Catalysed by aspartyl-tRNA synthetase: aspS (C4PIVTH_2150).
- L-Glutamate => L-Glutamyl-tRNA(Glu). tRNA(Glu) + L-Glutamate + ATP <=> L-Glutamyl-tRNA(Glu) + Diphosphate + AMP (R05578, EC 6.1.1.17). Catalysed by glutamyl-tRNA synthetase: gltX (C4PIVTH_3276).
- L-Serine => L-Seryl-tRNA(Sec). ATP + L-Serine + tRNA(Sec) <=> AMP + Diphosphate + L-Seryl-tRNA(Sec) (R08218, EC 6.1.1.11). Catalysed by seryl-tRNA synthetase: serS.

Other genes on the map
- C4PIVTH_TRNA10: tRNA-Ala [K14218]
- C4PIVTH_TRNA16: tRNA-Ala [K14218]
- C4PIVTH_TRNA30: tRNA-Ala [K14218]
- C4PIVTH_TRNA52: tRNA-Ala [K14218]
- C4PIVTH_TRNA55: tRNA-Ala [K14218]
- C4PIVTH_TRNA61: tRNA-Ala [K14218]
- C4PIVTH_TRNA8: tRNA-Ala [K14218]
- C4PIVTH_TRNA36: tRNA-Arg [K14219]
- C4PIVTH_TRNA40: tRNA-Arg [K14219]
- C4PIVTH_TRNA41: tRNA-Arg [K14219]
- C4PIVTH_TRNA42: tRNA-Arg [K14219]
- C4PIVTH_TRNA6: tRNA-Arg [K14219]
- C4PIVTH_TRNA27: tRNA-Asn [K14220]
- C4PIVTH_TRNA28: tRNA-Asn [K14220]
- C4PIVTH_TRNA48: tRNA-Asp [K14221]
- C4PIVTH_TRNA54: tRNA-Asp [K14221]
- C4PIVTH_TRNA57: tRNA-Asp [K14221]
- C4PIVTH_TRNA24: tRNA-Cys [K14222]
- C4PIVTH_TRNA44: tRNA-Gln [K14223]
- C4PIVTH_TRNA53: tRNA-Glu [K14224]
- C4PIVTH_TRNA56: tRNA-Glu [K14224]
- C4PIVTH_TRNA12: tRNA-Gly [K14225]
- C4PIVTH_TRNA23: tRNA-Gly [K14225]
- C4PIVTH_TRNA25: tRNA-Gly [K14225]
- C4PIVTH_TRNA47: tRNA-Gly [K14225]
- C4PIVTH_TRNA5: tRNA-Gly [K14225]
- C4PIVTH_TRNA37: tRNA-His [K14226]
- C4PIVTH_TRNA15: tRNA-Ile [K14227]
- C4PIVTH_TRNA29: tRNA-Ile [K14227]
- C4PIVTH_TRNA7: tRNA-Ile [K14227]
- C4PIVTH_TRNA9: tRNA-Ile [K14227]
- C4PIVTH_TRNA1: tRNA-Leu [K14228]
- C4PIVTH_TRNA2: tRNA-Leu [K14228]
- C4PIVTH_TRNA22: tRNA-Leu [K14228]
- C4PIVTH_TRNA26: tRNA-Leu [K14228]
- C4PIVTH_TRNA34: tRNA-Leu [K14228]
- C4PIVTH_TRNA49: tRNA-Leu [K14228]
- C4PIVTH_TRNA4: tRNA-Lys [K14229]
- C4PIVTH_TRNA45: tRNA-Lys [K14229]
- C4PIVTH_TRNA21: tRNA-Met [K14230]
- C4PIVTH_TRNA3: tRNA-Met [K14230]
- C4PIVTH_TRNA43: tRNA-Met [K14230]
- C4PIVTH_TRNA17: tRNA-Phe [K14231]
- C4PIVTH_TRNA35: tRNA-Pro [K14232]
- C4PIVTH_TRNA50: tRNA-Pro [K14232]
- C4PIVTH_TRNA59: tRNA-Pro [K14232]
- C4PIVTH_TRNA18: tRNA-Ser [K14233]
- C4PIVTH_TRNA38: tRNA-Ser [K14233]
- C4PIVTH_TRNA39: tRNA-Ser [K14233]
- C4PIVTH_TRNA60: tRNA-Ser [K14233]
- C4PIVTH_TRNA13: tRNA-Thr [K14234]
- C4PIVTH_TRNA19: tRNA-Thr [K14234]
- C4PIVTH_TRNA46: tRNA-Thr [K14234]
- C4PIVTH_TRNA51: tRNA-Thr [K14234]
- C4PIVTH_TRNA14: tRNA-Trp [K14235]
- C4PIVTH_TRNA11: tRNA-Tyr [K14236]
- C4PIVTH_TRNA31: tRNA-Val [K14237]
- C4PIVTH_TRNA32: tRNA-Val [K14237]
- C4PIVTH_TRNA33: tRNA-Val [K14237]
- C4PIVTH_TRNA58: tRNA-Val [K14237]
